Galactose metabolism in Lentzea guizhouensis

Class: Carbohydrate metabolism. Proteins placed by automatic annotation (unreviewed entries).

Member: UDP-glucose--hexose-1-phosphate uridylyltransferase (EC 2.7.7.12). Genes: BBK82_10890 (A0A1B2HFL7)
  alpha-D-galactose 1-phosphate + UDP-alpha-D-glucose = alpha-D-glucose 1-phosphate + UDP-alpha-D-galactose [RHEA:13989]
Member: UDP-glucose 4-epimerase (EC 5.1.3.2). Genes: BBK82_01650 (A0A1B2HB85), BBK82_30495 (A0A1B2HPW3)
  UDP-alpha-D-glucose = UDP-alpha-D-galactose [RHEA:22168]
